Molybdopterin biosynthesis in Nitratireductor mangrovi

Class: Cofactor biosynthesis. Proteins placed by automatic annotation (unreviewed entries).

Member: molybdopterin synthase (EC 2.8.1.12). Genes: FQ775_11700 (A0A5B8KZM1)
  2 [molybdopterin-synthase sulfur-carrier protein]-C-terminal-Gly-aminoethanethioate + cyclic pyranopterin phosphate + H2O = molybdopterin + 2 [molybdopterin-synthase sulfur-carrier protein]-C-terminal Gly-Gly + 2 H(+) [RHEA:26333]
Member: molybdopterin molybdotransferase (EC 2.10.1.1). Genes: FQ775_19950 (A0A5B8L462)
  adenylyl-molybdopterin + molybdate = Mo-molybdopterin + AMP + H(+) [RHEA:35047]
Member: GTP 3',8-cyclase (EC 4.1.99.22). Genes: moaA (FQ775_04910, A0A5B8KVQ0)
  GTP + AH2 + S-adenosyl-L-methionine = (8S)-3',8-cyclo-7,8-dihydroguanosine 5'-triphosphate + 5'-deoxyadenosine + L-methionine + A + H(+) [RHEA:49576]
Member: cyclic pyranopterin monophosphate synthase (EC 4.6.1.17). Genes: moaC (FQ775_19945, A0A5B8L3R0)
  (8S)-3',8-cyclo-7,8-dihydroguanosine 5'-triphosphate = cyclic pyranopterin phosphate + diphosphate [RHEA:49580]
Other members. Genes: moaB (FQ775_08735, A0A5B8KXK1)
